L-arginine biosynthesis in Aurantiacibacter arachoides

Class: Amino-acid biosynthesis. Proteins placed by automatic annotation (unreviewed entries).

Sub-pathway: N(2)-acetyl-L-ornithine from L-glutamate
Step 1 of 4: amino-acid N-acetyltransferase (EC 2.3.1.1); glutamate N-acetyltransferase (EC 2.3.1.35). Genes: argJ (GRI62_05180, A0A845A213)
  L-glutamate + acetyl-CoA = N-acetyl-L-glutamate + CoA + H(+) [RHEA:24292]
  N(2)-acetyl-L-ornithine + L-glutamate = N-acetyl-L-glutamate + L-ornithine [RHEA:15349]
Step 2 of 4: acetylglutamate kinase (EC 2.7.2.8). Genes: argB (GRI62_00550, A0A844ZW28)
  N-acetyl-L-glutamate + ATP = N-acetyl-L-glutamyl 5-phosphate + ADP [RHEA:14629]
Step 3 of 4: N-acetyl-gamma-glutamyl-phosphate reductase (EC 1.2.1.38). Genes: argC (GRI62_02415, A0A845A4E2)
  N-acetyl-L-glutamate 5-semialdehyde + phosphate + NADP(+) = N-acetyl-L-glutamyl 5-phosphate + NADPH + H(+) [RHEA:21588]
Step 4 of 4: acetylornithine transaminase (EC 2.6.1.11). Genes: argD (GRI62_13070, A0A845AAE5)
  N(2)-acetyl-L-ornithine + 2-oxoglutarate = N-acetyl-L-glutamate 5-semialdehyde + L-glutamate [RHEA:18049]

Sub-pathway: carbamoyl phosphate from bicarbonate
Step 1 of 1: carbamoyl-phosphate synthase (glutamine-hydrolyzing) (EC 6.3.5.5). Genes: carA (GRI62_06630, A0A845A1D6)
  hydrogencarbonate + L-glutamine + 2 ATP + H2O = carbamoyl phosphate + L-glutamate + 2 ADP + phosphate + 2 H(+) [RHEA:18633]
  L-glutamine + H2O = L-glutamate + NH4(+) [RHEA:15889]
Step 1 of 1: carbamoyl-phosphate synthase (glutamine-hydrolyzing) (EC 6.3.5.5); carbamoyl-phosphate synthase (ammonia) (EC 6.3.4.16). Genes: carB (GRI62_06620, A0A845A150)
  hydrogencarbonate + L-glutamine + 2 ATP + H2O = carbamoyl phosphate + L-glutamate + 2 ADP + phosphate + 2 H(+) [RHEA:18633]
  hydrogencarbonate + NH4(+) + 2 ATP = carbamoyl phosphate + 2 ADP + phosphate + 2 H(+) [RHEA:18029]

Sub-pathway: L-arginine from L-ornithine and carbamoyl phosphate
Step 2 of 3: argininosuccinate synthase (EC 6.3.4.5). Genes: argG (GRI62_04030, A0A845A1E6)
  L-citrulline + L-aspartate + ATP = 2-(N(omega)-L-arginino)succinate + AMP + diphosphate + H(+) [RHEA:10932]
Step 3 of 3: argininosuccinate lyase (EC 4.3.2.1). Genes: argH (GRI62_09165, A0A845A3S2)
  2-(N(omega)-L-arginino)succinate = fumarate + L-arginine [RHEA:24020]
